FoF1-type ATP synthase in Thermobispora bispora DSM 43833

Genome GCF_000092645.1 (Actinomycetota); 8 of 12 orthologous groups present.

- AtpA, FoF1-type ATP synthase, alpha subunit (COG0056; EC 7.1.2.2): TBIS_RS04475 (WP_013131155.1, 549 aa)
  ATP + H2O + 4 H(+)(in) = ADP + phosphate + 5 H(+)(out)
- AtpD, FoF1-type ATP synthase, beta subunit (COG0055; EC 7.1.2.2): TBIS_RS04485 (WP_013131157.1, 482 aa)
  ATP + H2O + 4 H(+)(in) = ADP + phosphate + 5 H(+)(out)
- AtpG, FoF1-type ATP synthase, gamma subunit (COG0224; EC 7.1.2.2): TBIS_RS04480 (WP_013131156.1, 300 aa)
  ATP + H2O + 4 H(+)(in) = ADP + phosphate + 5 H(+)(out)
- AtpH, FoF1-type ATP synthase, delta subunit (COG0712; EC 7.1.2.2): TBIS_RS04470 (WP_013131154.1, 269 aa)
  ATP + H2O + 4 H(+)(in) = ADP + phosphate + 5 H(+)(out)
- AtpC, FoF1-type ATP synthase, epsilon subunit (COG0355; EC 7.1.2.2): TBIS_RS04490 (WP_013131158.1, 133 aa)
  ATP + H2O + 4 H(+)(in) = ADP + phosphate + 5 H(+)(out)
- AtpB, FoF1-type ATP synthase, membrane subunit a (COG0356; EC 7.1.2.2): TBIS_RS04455 (WP_013131151.1, 263 aa)
  ATP + H2O + 4 H(+)(in) = ADP + phosphate + 5 H(+)(out)
- AtpF, FoF1-type ATP synthase, membrane subunit b or b' (COG0711; EC 7.1.2.2): TBIS_RS04465 (WP_013131153.1, 181 aa)
  ATP + H2O + 4 H(+)(in) = ADP + phosphate + 5 H(+)(out)
- AtpE, FoF1-type ATP synthase, membrane subunit c/Archaeal/vacuolar-type H+-ATPase, subunit K (COG0636; EC 7.1.2.2): TBIS_RS04460 (WP_013131152.1, 74 aa)
  ATP + H2O + 4 H(+)(in) = ADP + phosphate + 5 H(+)(out)
Not found in this genome: AtpI (COG3312), AtpZ (COG5336), Atp1 (COG5756), AtpR (COG5757)
